L-methionine biosynthesis via de novo pathway in Natrialba chahannaoensis JCM 10990

Class: Amino-acid biosynthesis. Proteins placed by automatic annotation (unreviewed entries).

Sub-pathway: L-homoserine from L-aspartate
Step 1 of 3: aspartate kinase (EC 2.7.2.4). Genes: C482_04109 (M0B0F7)
  L-aspartate + ATP = 4-phospho-L-aspartate + ADP [RHEA:23776]

Sub-pathway: O-acetyl-L-homoserine from L-homoserine
Step 1 of 1: homoserine O-acetyltransferase (EC 2.3.1.31). Genes: metXA (C482_04396, M0AX14)
  L-homoserine + acetyl-CoA = O-acetyl-L-homoserine + CoA [RHEA:13701]

Not placed at a step:
Other members. Genes: C482_18227 (M0A8Q1), metE (C482_01876, M0B3Z0)
